EMBL GEMs Streptococcus macacae NCTC 11558: Cell Envelope Biosynthesis
Organism: Streptococcus macacae NCTC 11558
98 reactions and 32 genes.
The model file names no subsystems; reactions are grouped by the subsystem or pathway that their identifiers have in BiGG, VMH, KEGG or MetaCyc, so a group may be only a fragment of its pathway.

- Acetoacetyl-ACP + H+ + NADPH <=> (3R)-3-Hydroxyacyl-[acyl-carrier protein] + NADP+ in the cytosol. 3-oxoacyl-[acyl-carrier-protein] reductase (n-C4:0) (EC 1.1.1.100), encoded by WP_003079350.1 or WP_003080717.1 or WP_003082244.1.
- (3R)-3-Hydroxyacyl-[acyl-carrier protein] => But-2-enoyl-[acyl-carrier protein] + H2O in the cytosol. 3-hydroxyacyl-[acyl-carrier-protein] dehydratase (n-C4:0) (EC 4.2.1.58), encoded by WP_003079390.1.
- But-2-enoyl-[acyl-carrier protein] + H+ + NADH => Butyryl-ACP (n-C4:0ACP) + NAD+ in the cytosol. Enoyl-[acyl-carrier-protein] reductase (NADH) (n-C4:0) (EC 2.3.1.-), encoded by WP_003080656.1.
- Butyryl-ACP (n-C4:0ACP) + H+ + Malonyl-[acyl-carrier protein] => 3-Oxohexanoyl-[acyl-carrier protein] + Acyl carrier protein + CO2 in the cytosol. 3-oxoacyl-[acyl-carrier-protein] synthase (n-C6:0) (EC 2.3.1.86), encoded by WP_003079910.1 or WP_003081397.1.
- 3-Oxohexanoyl-[acyl-carrier protein] + H+ + NADPH <=> (R)-3-Hydroxyhexanoyl-[acyl-carrier protein] + NADP+ in the cytosol. 3-oxoacyl-[acyl-carrier-protein] reductase (n-C6:0) (EC 2.3.1.86), encoded by WP_003079350.1 or WP_003080717.1 or WP_003082244.1.
- (R)-3-Hydroxyhexanoyl-[acyl-carrier protein] => H2O + Trans-Hex-2-enoyl-[acyl-carrier protein] in the cytosol. 3-hydroxyacyl-[acyl-carrier-protein] dehydratase (n-C6:0) (EC 4.2.1.59), encoded by WP_003079390.1.
- H+ + NADH + Trans-Hex-2-enoyl-[acyl-carrier protein] => Hexanoyl-ACP (n-C6:0ACP) + NAD+ in the cytosol. Enoyl-[acyl-carrier-protein] reductase (NADH) (n-C6:0) (EC 2.3.1.-), encoded by WP_003080656.1.
- H+ + Hexanoyl-ACP (n-C6:0ACP) + Malonyl-[acyl-carrier protein] => 3-Oxooctanoyl-[acyl-carrier protein] + Acyl carrier protein + CO2 in the cytosol. 3-oxoacyl-[acyl-carrier-protein] synthase (n-C8:0) (EC 2.3.1.86), encoded by WP_003079910.1 or WP_003081397.1.
- 3-Oxooctanoyl-[acyl-carrier protein] + H+ + NADPH <=> (R)-3-Hydroxyoctanoyl-[acyl-carrier protein] + NADP+ in the cytosol. 3-oxoacyl-[acyl-carrier-protein] reductase (n-C8:0) (EC 2.3.1.86), encoded by WP_003079350.1 or WP_003080717.1 or WP_003082244.1.
- (R)-3-Hydroxyoctanoyl-[acyl-carrier protein] => H2O + Trans-Oct-2-enoyl-[acyl-carrier protein] in the cytosol. 3-hydroxyacyl-[acyl-carrier-protein] dehydratase (n-C8:0) (EC 4.2.1.59), encoded by WP_003079390.1.
- H+ + NADH + Trans-Oct-2-enoyl-[acyl-carrier protein] => NAD+ + Octanoyl-ACP (n-C8:0ACP) in the cytosol. Enoyl-[acyl-carrier-protein] reductase (NADH) (n-C8:0) (EC 2.3.1.-), encoded by WP_003080656.1.
- H+ + Malonyl-[acyl-carrier protein] + Octanoyl-ACP (n-C8:0ACP) => 3-Oxodecanoyl-[acyl-carrier protein] + Acyl carrier protein + CO2 in the cytosol. 3-oxoacyl-[acyl-carrier-protein] synthase (n-C10:0) (EC 2.3.1.86), encoded by WP_003079910.1 or WP_003081397.1.
- 3-Oxodecanoyl-[acyl-carrier protein] + H+ + NADPH <=> (R)-3-Hydroxydecanoyl-[acyl-carrier protein] + NADP+ in the cytosol. 3-oxoacyl-[acyl-carrier-protein] reductase (n-C10:0) (EC 2.3.1.86), encoded by WP_003079350.1 or WP_003080717.1 or WP_003082244.1.
- (R)-3-Hydroxydecanoyl-[acyl-carrier protein] => H2O + Trans-Dec-2-enoyl-[acyl-carrier protein] in the cytosol. 3-hydroxyacyl-[acyl-carrier-protein] dehydratase (n-C10:0) (EC 4.2.1.59), encoded by WP_003079390.1.
- H+ + NADH + Trans-Dec-2-enoyl-[acyl-carrier protein] => Decanoyl-ACP (n-C10:0ACP) + NAD+ in the cytosol. Enoyl-[acyl-carrier-protein] reductase (NADH) (n-C10:0) (EC 2.3.1.-), encoded by WP_003080656.1.
- Decanoyl-ACP (n-C10:0ACP) + H+ + Malonyl-[acyl-carrier protein] => 3-Oxododecanoyl-[acyl-carrier protein] + Acyl carrier protein + CO2 in the cytosol. 3-oxoacyl-[acyl-carrier-protein] synthase (n-C12:0) (EC 2.3.1.86), encoded by WP_003079910.1 or WP_003081397.1.
- 3-Oxododecanoyl-[acyl-carrier protein] + H+ + NADPH <=> (R)-3-Hydroxydodecanoyl-[acyl-carrier protein] + NADP+ in the cytosol. 3-oxoacyl-[acyl-carrier-protein] reductase (n-C12:0) (EC 2.3.1.86), encoded by WP_003079350.1 or WP_003080717.1 or WP_003082244.1.
- (R)-3-Hydroxydodecanoyl-[acyl-carrier protein] => H2O + Trans-Dodec-2-enoyl-[acyl-carrier protein] in the cytosol. 3-hydroxyacyl-[acyl-carrier-protein] dehydratase (n-C12:0) (EC 4.2.1.59), encoded by WP_003079390.1.
- H+ + NADH + Trans-Dodec-2-enoyl-[acyl-carrier protein] => Dodecanoyl-ACP (n-C12:0ACP) + NAD+ in the cytosol. Enoyl-[acyl-carrier-protein] reductase (NADH) (n-C12:0) (EC 2.3.1.-), encoded by WP_003080656.1.
- Dodecanoyl-ACP (n-C12:0ACP) + H+ + Malonyl-[acyl-carrier protein] => 3-Oxotetradecanoyl-[acyl-carrier protein] + Acyl carrier protein + CO2 in the cytosol. 3-oxoacyl-[acyl-carrier-protein] synthase (n-C14:0) (EC 2.3.1.86), encoded by WP_003079910.1 or WP_003081397.1.
- 3-Oxotetradecanoyl-[acyl-carrier protein] + H+ + NADPH <=> (R)-3-Hydroxytetradecanoyl-[acyl-carrier protein] + NADP+ in the cytosol. 3-oxoacyl-[acyl-carrier-protein] reductase (n-C14:0) (EC 2.3.1.86), encoded by WP_003079350.1 or WP_003080717.1 or WP_003082244.1.
- (R)-3-Hydroxytetradecanoyl-[acyl-carrier protein] => H2O + Trans-Tetradec-2-enoyl-[acyl-carrier protein] in the cytosol. 3-hydroxyacyl-[acyl-carrier-protein] dehydratase (n-C14:0) (EC 4.2.1.59), encoded by WP_003079390.1.
- H+ + NADH + Trans-Tetradec-2-enoyl-[acyl-carrier protein] => Myristoyl-ACP (n-C14:0ACP) + NAD+ in the cytosol. Enoyl-[acyl-carrier-protein] reductase (NADH) (n-C14:0) (EC 2.3.1.-), encoded by WP_003080656.1.
- H+ + Malonyl-[acyl-carrier protein] + Myristoyl-ACP (n-C14:0ACP) => 3-Oxohexadecanoyl-[acyl-carrier protein] + Acyl carrier protein + CO2 in the cytosol. 3-oxoacyl-[acyl-carrier-protein] synthase (n-C16:0) (EC 2.3.1.86), encoded by WP_003079910.1 or WP_003081397.1.
- 3-Oxohexadecanoyl-[acyl-carrier protein] + H+ + NADPH <=> R-3-hydroxypalmitoyl-[acyl-carrier protein] + NADP+ in the cytosol. 3-oxoacyl-[acyl-carrier-protein] reductase (n-C16:0) (EC 2.3.1.86), encoded by WP_003079350.1 or WP_003080717.1 or WP_003082244.1.
- R-3-hydroxypalmitoyl-[acyl-carrier protein] => H2O + Trans-Hexadec-2-enoyl-[acyl-carrier protein] in the cytosol. 3-hydroxyacyl-[acyl-carrier-protein] dehydratase (n-C16:0) (EC 4.2.1.59), encoded by WP_003079390.1.
- H+ + NADH + Trans-Hexadec-2-enoyl-[acyl-carrier protein] => NAD+ + Palmitoyl-ACP (n-C16:0ACP) in the cytosol. Enoyl-[acyl-carrier-protein] reductase (NADH) (n-C16:0) (EC 1.3.1.9), encoded by WP_003080656.1.
- H+ + Malonyl-[acyl-carrier protein] + Palmitoyl-ACP (n-C16:0ACP) => 3-Oxooctadecanoyl-[acyl-carrier protein] + Acyl carrier protein + CO2 in the cytosol. 3-oxoacyl-[acyl-carrier-protein] synthase (n-C18:0) (EC 2.3.1.41), encoded by WP_003079910.1 or WP_003081397.1.
- 3-Oxooctadecanoyl-[acyl-carrier protein] + H+ + NADPH <=> (R)-3-Hydroxyoctadecanoyl-[acyl-carrier protein] + NADP+ in the cytosol. 3-oxoacyl-[acyl-carrier-protein] reductase (n-C18:0) (EC 1.1.1.100), encoded by WP_003079350.1 or WP_003080717.1 or WP_003082244.1.
- (R)-3-Hydroxyoctadecanoyl-[acyl-carrier protein] => H2O + Trans-octadec-2-enoyl-[acyl-carrier protein] in the cytosol. 3-hydroxyacyl-[acyl-carrier-protein] dehydratase (n-C18:0) (EC 4.2.1.61), encoded by WP_003079390.1.
- H+ + NADH + Trans-octadec-2-enoyl-[acyl-carrier protein] => NAD+ + Octadecanoyl-ACP (n-C18:0ACP) in the cytosol. Enoyl-[acyl-carrier-protein] reductase (NADH) (n-C18:0) (EC 1.3.1.9), encoded by WP_003080656.1.
- Acyl carrier protein + ATP + Tetradecanoate (n-C14:0) => AMP + Myristoyl-ACP (n-C14:0ACP) + Diphosphate in the cytosol. Acyl-[acyl-carrier-protein] synthetase (n-C14:0) (EC 6.2.1.20), no gene assigned.
- Acyl carrier protein + ATP + Tetradecenoate (n-C14:1) => AMP + Diphosphate + Cis-tetradec-7-enoyl-[acyl-carrier protein] (n-C14:1) in the cytosol. Acyl-[acyl-carrier-protein] synthetase  (n-C14:1) (EC 6.2.1.20), no gene assigned.
- H+ + Malonyl-[acyl-carrier protein] + Cis-tetradec-7-enoyl-[acyl-carrier protein] (n-C14:1) => 3-oxo-cis-palm-9-eoyl-[acyl-carrier protein] + Acyl carrier protein + CO2 in the cytosol. 3-oxoacyl-[acyl-carrier-protein] synthase (n-C16:1) (EC 2.3.1.41), encoded by WP_003079910.1 or WP_003081397.1.
- 3-oxo-cis-palm-9-eoyl-[acyl-carrier protein] + H+ + NADPH => (R)-3-hydroxy-cis-palm-9-eoyl-[acyl-carrier protein] + NADP+ in the cytosol. 3-oxoacyl-[acyl-carrier-protein] reductase (n-C16:1) (EC 1.1.1.100), encoded by WP_003079350.1 or WP_003080717.1 or WP_003082244.1.
- (R)-3-hydroxy-cis-palm-9-eoyl-[acyl-carrier protein] => H2O + Trans-3-cis-9-palmitoleoyl-[acyl-carrier protein] in the cytosol. 3-hydroxyacyl-[acyl-carrier-protein] dehydratase (n-C16:1) (EC 4.2.1.61), encoded by WP_003079390.1.
- H+ + NADH + Trans-3-cis-9-palmitoleoyl-[acyl-carrier protein] => Cis-hexadec-9-enoyl-[acyl-carrier protein] (n-C16:1) + NAD+ in the cytosol. Enoyl-[acyl-carrier-protein] reductase (NADH) (n-C16:1) (EC 1.3.1.9), encoded by WP_003080656.1.
- H+ + Cis-hexadec-9-enoyl-[acyl-carrier protein] (n-C16:1) + Malonyl-[acyl-carrier protein] => 3-oxo-cis-vacc-11-enoyl-[acyl-carrier protein] + Acyl carrier protein + CO2 in the cytosol. 3-oxoacyl-[acyl-carrier-protein] synthase (n-C18:1) (EC 2.3.1.179), encoded by WP_003079910.1 or WP_003081397.1.
- 3-oxo-cis-vacc-11-enoyl-[acyl-carrier protein] + H+ + NADPH => (R)-3-hydroxy-cis-vacc-11-enoyl-[acyl-carrier protein] + NADP+ in the cytosol. 3-oxoacyl-[acyl-carrier-protein] reductase (n-C18:1) (EC 1.1.1.100), encoded by WP_003079350.1 or WP_003080717.1 or WP_003082244.1.
- (R)-3-hydroxy-cis-vacc-11-enoyl-[acyl-carrier protein] => H2O + Trans-3-cis-11-vacceoyl-[acyl-carrier protein] in the cytosol. 3-hydroxyacyl-[acyl-carrier-protein] dehydratase (n-C18:1) (EC 4.2.1.61), encoded by WP_003079390.1.
- H+ + NADH + Trans-3-cis-11-vacceoyl-[acyl-carrier protein] => NAD+ + Cis-octadec-11-enoyl-[acyl-carrier protein] (n-C18:1) in the cytosol. Enoyl-[acyl-carrier-protein] reductase (NADH) (n-C18:1) (EC 1.3.1.9), encoded by WP_003080656.1.
- Acyl carrier protein + ATP + Hexadecanoate (n-C16:0) => AMP + Palmitoyl-ACP (n-C16:0ACP) + Diphosphate in the cytosol. Acyl-[acyl-carrier-protein] synthetase  (n-C16:0) (EC 6.2.1.20), no gene assigned.
- Acyl carrier protein + ATP + Hexadecenoate (n-C16:1) => AMP + Cis-hexadec-9-enoyl-[acyl-carrier protein] (n-C16:1) + Diphosphate in the cytosol. Acyl-[acyl-carrier-protein] synthetase  (n-C16:1), no gene assigned.
- Acyl carrier protein + ATP + Octadecenoate (n-C18:1) => AMP + Cis-octadec-11-enoyl-[acyl-carrier protein] (n-C18:1) + Diphosphate in the cytosol. Acyl-[acyl-carrier-protein] synthetase  (n-C18:1), no gene assigned.
- Acyl carrier protein + ATP + Octadecanoate (n-C18:0) => AMP + Octadecanoyl-ACP (n-C18:0ACP) + Diphosphate in the cytosol. Acyl-[acyl-carrier-protein] synthetase  (n-C18:0) (EC 6.2.1.20), no gene assigned.
- Acyl carrier protein + ATP + Dodecanoate (n-C12:0) => AMP + Dodecanoyl-ACP (n-C12:0ACP) + Diphosphate in the cytosol. Acyl-[acyl-carrier-protein] synthetase  (n-C12:0) (EC 6.2.1.), no gene assigned.
- Trans-Dec-2-enoyl-[acyl-carrier protein] <=> Cis-dec-3-enoyl-[acyl-carrier protein] (n-C10:1) in the cytosol. Trans-2-decenoyl-ACP isomerase, no gene assigned.
- Cis-dec-3-enoyl-[acyl-carrier protein] (n-C10:1) + H+ + Malonyl-[acyl-carrier protein] => 3-oxo-cis-dodec-5-enoyl-[acyl-carrier protein] + Acyl carrier protein + CO2 in the cytosol. 3-oxoacyl-[acyl-carrier-protein] synthase (n-C12:1) (EC 2.3.1.41), encoded by WP_003079910.1 or WP_003081397.1.
- 3-oxo-cis-dodec-5-enoyl-[acyl-carrier protein] + H+ + NADPH => (R)-3-hydroxy-cis-dodec-5-enoyl-[acyl-carrier protein] + NADP+ in the cytosol. 3-oxoacyl-[acyl-carrier-protein] reductase (n-C12:1) (EC 1.1.1.100), encoded by WP_003079350.1 or WP_003080717.1 or WP_003082244.1.
- (R)-3-hydroxy-cis-dodec-5-enoyl-[acyl-carrier protein] => H2O + Trans-3-cis-5-dodecenoyl-[acyl-carrier protein] in the cytosol. 3-hydroxyacyl-[acyl-carrier-protein] dehydratase (n-C12:1) (EC 4.2.1.61), encoded by WP_003079390.1.
- H+ + NADH + Trans-3-cis-5-dodecenoyl-[acyl-carrier protein] => Cis-dodec-5-enoyl-[acyl-carrier protein] (n-C12:1) + NAD+ in the cytosol. Enoyl-[acyl-carrier-protein] reductase (NADH) (n-C12:1) (EC 1.3.1.9), encoded by WP_003080656.1.
- Cis-dodec-5-enoyl-[acyl-carrier protein] (n-C12:1) + H+ + Malonyl-[acyl-carrier protein] => 3-oxo-cis-myristol-7-eoyl-[acyl-carrier protein] + Acyl carrier protein + CO2 in the cytosol. 3-oxoacyl-[acyl-carrier-protein] synthase (n-C14:1) (EC 2.3.1.41), encoded by WP_003079910.1 or WP_003081397.1.
- 3-oxo-cis-myristol-7-eoyl-[acyl-carrier protein] + H+ + NADPH => (R)-3-hydroxy-cis-myristol-7-eoyl-[acyl-carrier protein] + NADP+ in the cytosol. 3-oxoacyl-[acyl-carrier-protein] reductase (n-C14:1) (EC 1.1.1.100), encoded by WP_003079350.1 or WP_003080717.1 or WP_003082244.1.
- (R)-3-hydroxy-cis-myristol-7-eoyl-[acyl-carrier protein] => H2O + Trans-3-cis-7-myristoleoyl-[acyl-carrier protein] in the cytosol. 3-hydroxyacyl-[acyl-carrier-protein] dehydratase (n-C14:1) (EC 4.2.1.61), encoded by WP_003079390.1.
- H+ + NADH + Trans-3-cis-7-myristoleoyl-[acyl-carrier protein] => NAD+ + Cis-tetradec-7-enoyl-[acyl-carrier protein] (n-C14:1) in the cytosol. Enoyl-[acyl-carrier-protein] reductase (NADH) (n-C14:1) (EC 1.3.1.9), encoded by WP_003080656.1.
- H2O + Octanoyl-ACP (n-C8:0ACP) => Acyl carrier protein + H+ + Octanoate (n-C8:0) in the cytosol. Fatty-acyl-ACP hydrolase (EC 3.1.2.21), no gene assigned.
- 2 D-Alanine + ATP <=> ADP + D-Alanyl-D-alanine + H+ + Phosphate in the cytosol. D-alanine-D-alanine ligase (reversible) (EC 6.3.2.4), encoded by WP_003078856.1.
- D-Alanyl-D-alanine + ATP + UDP-N-acetylmuramoyl-L-alanyl-D-gamma-glutamyl-meso-2,6-diaminopimelate => ADP + H+ + Phosphate + UDP-N-acetylmuramoyl-L-alanyl-D-glutamyl-meso-2,6-diaminopimeloyl-D-alanyl-D-alanine in the cytosol. UDP-N-acetylmuramoyl-L-alanyl-D-glutamyl-meso-2,6-diaminopimeloyl-D-alanyl-D-alanine synthetase (EC 6.3.2.10), encoded by WP_003082303.1.
- Undecaprenyl phosphate + UDP-N-acetylmuramoyl-L-alanyl-D-glutamyl-meso-2,6-diaminopimeloyl-D-alanyl-D-alanine => Undecaprenyl-diphospho-N-acetylmuramoyl-L-alanyl-D-glutamyl-meso-2,6-diaminopimeloyl-D-alanyl-D-alanine + UMP in the cytosol. Phospho-N-acetylmuramoyl-pentapeptide-transferase (meso-2,6-diaminopimelate) (EC 2.7.8.13), encoded by WP_003080645.1.
- UDP-N-acetyl-D-glucosamine + Undecaprenyl-diphospho-N-acetylmuramoyl-L-alanyl-D-glutamyl-meso-2,6-diaminopimeloyl-D-alanyl-D-alanine => H+ + Undecaprenyl-diphospho-N-acetylmuramoyl-(N-acetylglucosamine)-L-ala-D-glu-meso-2,6-diaminopimeloyl-D-ala-D-ala + UDP in the cytosol. UDP-N-acetylglucosamine-N-acetylmuramyl-(pentapeptide)pyrophosphoryl-undecaprenol N-acetylglucosamine transferase (EC 2.4.1.227), encoded by WP_003082020.1.
- Ethanolamine => Acetaldehyde + Ammonium in the cytosol. Ethanolamine ammonia-lyase (EC 4.3.1.7), no gene assigned.
- ATP [cytosol] + CoA [cytosol] + H+ [periplasm] + Tetradecenoate (n-C14:1) [periplasm] => AMP [cytosol] + H+ [cytosol] + Diphosphate [cytosol] + Tetradecenoyl-CoA (n-C14:1CoA) [cytosol]. Fatty-acid-CoA ligase (tetradecenoate transport via vectoral Co-A coupling), no gene assigned.
- H2O + Tetradecenoyl-CoA (n-C14:1CoA) => CoA + H+ + Tetradecenoate (n-C14:1) in the cytosol. Fatty-acid-CoA thioesterase (tetradecenoate), no gene assigned.
- ATP [cytosol] + CoA [cytosol] + H+ [periplasm] + Hexadecenoate (n-C16:1) [periplasm] => AMP [cytosol] + H+ [cytosol] + Hexadecenoyl-CoA (n-C16:1CoA) [cytosol] + Diphosphate [cytosol]. Fatty-acid-CoA ligase (hexadecenoate transport via vectoral Co-A coupling), no gene assigned.
- H2O + Hexadecenoyl-CoA (n-C16:1CoA) => CoA + H+ + Hexadecenoate (n-C16:1) in the cytosol. Fatty-acid-CoA thioesterase (hexadecenoate), no gene assigned.
- Acetyl-CoA + D-Glucosamine 1-phosphate => N-Acetyl-D-glucosamine 1-phosphate + CoA + H+ in the cytosol. Glucosamine-1-phosphate N-acetyltransferase (EC 2.3.1.157), encoded by WP_003079958.1.
- N-Acetyl-D-glucosamine 1-phosphate + H+ + UTP => Diphosphate + UDP-N-acetyl-D-glucosamine in the cytosol. UDP-N-acetylglucosamine diphosphorylase (EC 2.7.7.23), encoded by WP_003079958.1.
- Phosphoenolpyruvate + UDP-N-acetyl-D-glucosamine => Phosphate + UDP-N-acetyl-3-O-(1-carboxyvinyl)-D-glucosamine in the cytosol. UDP-N-acetylglucosamine 1-carboxyvinyltransferase (EC 2.5.1.7), encoded by WP_003079654.1 or WP_003081451.1.
- H+ + NADPH + UDP-N-acetyl-3-O-(1-carboxyvinyl)-D-glucosamine => NADP+ + UDP-N-acetylmuramate in the cytosol. UDP-N-acetylenolpyruvoylglucosamine reductase (EC 1.3.1.98), encoded by WP_003080335.1.
- L-Alanine + ATP + UDP-N-acetylmuramate => ADP + H+ + Phosphate + UDP-N-acetylmuramoyl-L-alanine in the cytosol. UDP-N-acetylmuramoyl-L-alanine synthetase (EC 6.3.2.8), encoded by WP_003081687.1.
- ATP + D-Glutamate + UDP-N-acetylmuramoyl-L-alanine => ADP + H+ + Phosphate + UDP-N-acetylmuramoyl-L-alanyl-D-glutamate in the cytosol. UDP-N-acetylmuramoyl-L-alanyl-D-glutamate synthetase (EC 6.3.2.9), encoded by WP_003078524.1.
- Meso-2,6-Diaminoheptanedioate + ATP + UDP-N-acetylmuramoyl-L-alanyl-D-glutamate => ADP + H+ + Phosphate + UDP-N-acetylmuramoyl-L-alanyl-D-gamma-glutamyl-meso-2,6-diaminopimelate in the cytosol. UDP-N-acetylmuramoyl-L-alanyl-D-glutamyl-meso-2,6-diaminopimelate synthetase (EC 6.3.2.13), encoded by WP_003080697.1 or WP_003082148.1.
- CTP + D-Glucose 1-phosphate + H+ <=> Diphosphate + CDP-glucose in the cytosol. Alpha-D-glucose cytidylyltransferase (EC 2.7.7.33), no gene assigned.
- CDP-glucose => H2O + CDP-4-dehydro-6-deoxy-D-glucose in the cytosol. CDP glucose 4 6 dehydratase (EC 4.2.1.45), no gene assigned.
- H+ + NADH + CDP-4-dehydro-6-deoxy-D-glucose => H2O + NAD+ + CDP-4-dehydro-3-6-dideoxy-D-glucose in the cytosol. CDP 4 dehydro 6 deoxyglucose reductase, no gene assigned.
- H+ + NADH + CDP-4-dehydro-3-6-dideoxy-D-glucose => NAD+ + CDP-abequose in the cytosol. CDP abequose synthase, no gene assigned.
- CDP-abequose + Undecaprenyl diphosphate galactose-rhamnose-mannose => CDP + H+ + Undecaprenyl diphosphate galactose-rhamnose-mannose-abequose in the cytosol. Abequosyl transferase, no gene assigned.
- Acetyl-CoA + Undecaprenyl diphosphate galactose-rhamnose-mannose-abequose => CoA + Undecaprenyl diphosphate galactose-rhamnose-mannose-abequose-acetyl in the cytosol. O-antigen Acetyl-Transferase, no gene assigned.
- DTTP + D-Glucose 1-phosphate + H+ => DTDPglucose + Diphosphate in the cytosol. Glucose-1-phosphate thymidylyltransferase (EC 2.7.7.24), encoded by WP_003078494.1 or WP_003080946.1.
- DTDPglucose => DTDP-4-dehydro-6-deoxy-D-glucose + H2O in the cytosol. DTDPglucose 4,6-dehydratase (EC 4.2.1.46), encoded by WP_003081369.1 or WP_003081518.1.
- DTDP-4-dehydro-6-deoxy-D-glucose => DTDP-4-dehydro-6-deoxy-L-mannose in the cytosol. DTDP-4-dehydrorhamnose 3,5-epimerase (EC 5.1.3.13), encoded by WP_003078694.1.
- DTDP-4-dehydro-6-deoxy-L-mannose + H+ + NADPH => DTDP-L-rhamnose + NADP+ in the cytosol. DTDP-4-dehydrorhamnose reductase (EC 1.1.1.133), encoded by WP_003081637.1.
- DTDP-L-rhamnose + Undecaprenyl diphosphate galactose => DTDP + H+ + Undecaprenyl diphosphate galactose-rhamnose in the cytosol. Rhamnosyl transferase, no gene assigned.
- GDP-D-mannose + Undecaprenyl diphosphate galactose-rhamnose => GDP + H+ + Undecaprenyl diphosphate galactose-rhamnose-mannose in the cytosol. Mannosyl transferase, no gene assigned.
- D-Glucose 1-phosphate + H+ + UTP => Diphosphate + UDPglucose in the cytosol. UTP-glucose-1-phosphate uridylyltransferase (irreversible) (EC 2.7.7.9), encoded by WP_003079692.1.
- D-Fructose 6-phosphate + L-Glutamine => D-Glucosamine 6-phosphate + L-Glutamate in the cytosol. Glutamine-fructose-6-phosphate transaminase (EC 2.6.1.16), encoded by WP_040841502.1.
- D-Glucosamine 1-phosphate <=> D-Glucosamine 6-phosphate in the cytosol. Phosphoglucosamine mutase (EC 5.4.2.10), encoded by WP_003079077.1.
- D-Glutamate <=> L-Glutamate in the cytosol. Glutamate racemase (EC 5.1.1.3), encoded by WP_003081225.1.
- GDP + H+ + D-Mannose 1-phosphate => GDP-D-mannose + Phosphate in the cytosol. Mannose-1-phosphate guanylyltransferase (GDP) (EC 2.7.7.22), no gene assigned.
- H2O + 1D-myo-Inositol 1-phosphate => Myo-Inositol + Phosphate in the cytosol. Myo-inositol 1-phosphatase (EC 3.1.3.25), encoded by WP_003081177.1.
- 2 Undecaprenyl-diphospho-N-acetylmuramoyl-(N-acetylglucosamine)-L-ala-D-glu-meso-2,6-diaminopimeloyl-D-ala-D-ala => 2 H+ + Two linked disacharide pentapeptide murein units (uncrosslinked, middle of chain) + 2 Undecaprenyl diphosphate in the extracellular space. Murein polymerizing transglycosylase, encoded by WP_003081399.1.
- Two linked disacharide pentapeptide murein units (uncrosslinked, middle of chain) => D-Alanine + Two disacharide linked murein units, pentapeptide crosslinked tetrapeptide (A2pm->D-ala) (middle of chain) in the extracellular space. Murein crosslinking transpeptidase 1A:(A2pm->D-ala) (periplasm), encoded by WP_003081399.1.
- Two linked disacharide pentapeptide murein units (uncrosslinked, middle of chain) => D-Alanyl-D-alanine + Two disacharide linked murein units, pentapeptide corsslinked tripeptide (A2pm->A2pm) (middle of chain) in the extracellular space. Murein crosslinking transpeptidase 1B:(A2pm->A2pm) (periplasm), encoded by WP_003081399.1.
- Two linked disacharide pentapeptide murein units (uncrosslinked, middle of chain) + Undecaprenyl-diphospho-N-acetylmuramoyl-(N-acetylglucosamine)-L-ala-D-glu-meso-2,6-diaminopimeloyl-D-ala-D-ala => H+ + Three linked disacharide pentapeptide murein units (uncrosslinked, middle of chain) + Undecaprenyl diphosphate in the extracellular space. Murein polymerizing transglycosylase 2 (three linked units), encoded by WP_003081399.1.
- Three linked disacharide pentapeptide murein units (uncrosslinked, middle of chain) => 2 D-Alanine + Three disacharide linked murein units (pentapeptide crosslinked tetrapeptide (A2pm->D-ala) tetrapeptide corsslinked tetrapeptide (A2pm->D-ala)) (middle of chain) in the extracellular space. Murein crosslinking transpeptidase 1A:(A2pm->D-ala) (periplasm), encoded by WP_003081399.1.
- H2O + Undecaprenyl diphosphate => H+ + Phosphate + Undecaprenyl phosphate in the extracellular space. Undecaprenyl-diphosphatase (periplasm), encoded by WP_003078591.1.
- H2O + Undecaprenyl diphosphate => H+ + Phosphate + Undecaprenyl phosphate in the cytosol. Undecaprenyl-diphosphatase, encoded by WP_003078591.1.
- 2 H+ + Undecaprenyl phosphate + UDPgalactose => UMP + Undecaprenyl diphosphate galactose in the cytosol. Undecaprenol-phosphate galactosephosphotransferase, no gene assigned.